Organism: Candidatus Promineifilum breve Cfx-K, genome GCF_900066015.1 (Chloroflexota); 23 of 26 orthologous groups of one pathway present.

- AlaS, Alanyl-tRNA synthetase (COG0013; EC 6.1.1.7): CFX0092_RS05590 (WP_095042574.1, 917 aa), CFX0092_RS18025 (WP_095045056.1, 413 aa)
- AsnS, Aspartyl/asparaginyl-tRNA synthetase (COG0017; EC 6.1.1.22): CFX0092_RS10815 (WP_095043543.1, 445 aa), CFX0092_RS15720 (WP_095044457.1, 437 aa)
- ArgS, Arginyl-tRNA synthetase (COG0018; EC 6.1.1.19): CFX0092_RS12245 (WP_157913128.1, 554 aa)
- AspS, Aspartyl-tRNA synthetase (COG0173; EC 6.1.1.12): CFX0092_RS03895 (WP_095042270.1, 594 aa)
- CysS, Cysteinyl-tRNA synthetase (COG0215; EC 6.1.1.16): CFX0092_RS13630 (WP_095044065.1, 480 aa)
- GatA, Asp-tRNAAsn/Glu-tRNAGln amidotransferase A subunit or related amidase (COG0154; EC 6.3.5.7): CFX0092_RS06390 (WP_095042727.1, 484 aa), CFX0092_RS06755 (WP_095042793.1, 563 aa), CFX0092_RS10135 (WP_095043412.1, 439 aa)
- GatB, Asp-tRNAAsn/Glu-tRNAGln amidotransferase B subunit (COG0064): CFX0092_RS06395 (WP_095042728.1, 483 aa)
- GatC, Asp-tRNAAsn/Glu-tRNAGln amidotransferase C subunit (COG0721): CFX0092_RS06385 (WP_095042726.1, 96 aa)
- GlyS, Glycyl-tRNA synthetase beta subunit (COG0751; EC 6.1.1.14): CFX0092_RS12065 (WP_157913123.1, 1002 aa)
- GlyQ, Glycyl-tRNA synthetase alpha subunit (COG0752; EC 6.1.1.14): CFX0092_RS12065 (WP_157913123.1, 1002 aa)
- HisS, Histidyl-tRNA synthetase (COG0124; EC 6.1.1.21): CFX0092_RS04705 (WP_157912900.1, 427 aa)
- IleS, Isoleucyl-tRNA synthetase (COG0060; EC 6.1.1.5): CFX0092_RS03080 (WP_095042120.1, 1127 aa)
- LeuS, Leucyl-tRNA synthetase (COG0495; EC 6.1.1.4): CFX0092_RS14335 (WP_197699792.1, 861 aa), CFX0092_RS16395 (WP_095044581.1, 923 aa)
- LysU, Lysyl-tRNA synthetase (class II) (COG1190; EC 6.1.1.6): CFX0092_RS05225 (WP_095042509.1, 502 aa)
- MetG, Methionyl-tRNA synthetase (COG0143; EC 6.1.1.10): CFX0092_RS13525 (WP_095044047.1, 597 aa)
- PheS, Phenylalanyl-tRNA synthetase alpha subunit (COG0016; EC 6.1.1.20): CFX0092_RS11925 (WP_095043751.1, 341 aa)
- PheT, Phenylalanyl-tRNA synthetase beta subunit (COG0072; EC 6.1.1.20): CFX0092_RS11930 (WP_095043752.1, 850 aa)
- ProS, Prolyl-tRNA synthetase (COG0442; EC 6.1.1.15): CFX0092_RS05410 (WP_095042543.1, 579 aa), CFX0092_RS19100 (WP_095045260.1, 479 aa)
- SerS, Seryl-tRNA synthetase (COG0172; EC 6.1.1.11): CFX0092_RS00975 (WP_095041743.1, 453 aa)
- TrpS, Tryptophanyl-tRNA synthetase (COG0180; EC 6.1.1.2): CFX0092_RS09205 (WP_095043244.1, 335 aa)
- TyrS, Tyrosyl-tRNA synthetase (COG0162; EC 6.1.1.1): CFX0092_RS04955 (WP_095042463.1, 428 aa)
- ThrS, Threonyl-tRNA synthetase (COG0441; EC 6.1.1.3): CFX0092_RS08770 (WP_095043165.1, 609 aa), CFX0092_RS08775 (WP_197699727.1, 614 aa)
- ValS, Valyl-tRNA synthetase (COG0525; EC 6.1.1.9): CFX0092_RS00320 (WP_095041621.1, 889 aa), CFX0092_RS16910 (WP_095044674.1, 813 aa)
Not found in this genome: GRS1 (COG0423), LysS (COG1384), SepRS (COG2024)

Pathway or system: Aminoacyl-tRNA synthetases.
